Pathway: N-Glycan biosynthesis - Theileria parva
KEGG pathway tpv00510
Organism: Theileria parva (Eukaryotes > Protists > Alveolates > Apicomplexans)
Genes are placed on KEGG's reference pathway by orthology. The organism may not use every step.
Class: Metabolism > Glycan biosynthesis and metabolism

[Reactions]
Dolichyl phosphate => N-Acetyl-D-glucosaminyldiphosphodolichol. UDP-N-acetyl-alpha-D-glucosamine + Dolichyl phosphate <=> UMP + N-Acetyl-D-glucosaminyldiphosphodolichol (R05969, EC 2.7.8.15). Catalysed by UDP-N-acetylglucosamine--dolichyl-phosphate N-acetylglucosaminephosphotransferase: TP01_0118.
N-Acetyl-D-glucosaminyldiphosphodolichol => N,N'-Chitobiosyldiphosphodolichol. UDP-N-acetyl-D-glucosamine + N-Acetyl-D-glucosaminyldiphosphodolichol <=> UDP + N,N'-Chitobiosyldiphosphodolichol (R05970, EC 2.4.1.141). Catalysed by beta-1,4-N-acetylglucosaminyltransferase: TP02_0515.
(Glc)2 (GlcNAc)2 (Man)9 (PP-Dol)1 => (Glc)3 (GlcNAc)2 (Man)9 (PP-Dol)1. Dolichyl D-glucosyl phosphate + G10599 <=> Dolichyl phosphate + G00008 (R06264, EC 2.4.1.256). Catalysed by alpha-1,2-glucosyltransferase: TP01_1227.
Dolichol => Dolichyl phosphate. CTP + Dolichol <=> CDP + Dolichyl phosphate (R01018, EC 2.7.1.108). Catalysed by dolichol kinase: TP02_0702.
GDP-mannose + Dolichyl phosphate => Dolichyl phosphate D-mannose. GDP-mannose + Dolichyl phosphate <=> GDP + Dolichyl phosphate D-mannose (R01009, EC 2.4.1.83). Catalysed by dolichol-phosphate mannosyltransferase: TP02_0741.
